Pathway: Porphyrin metabolism - Malus domestica (apple)
KEGG pathway mdm00860
Organism: Malus domestica (apple) (Eukaryotes > Plants > Eudicots > Rose family)
Projected from a reference pathway through KEGG orthologs, so not all of it need apply to this organism.
Class: Metabolism > Metabolism of cofactors and vitamins

Porphyrins are a group of chemical compounds with the backbone ring structure consisting of four linked pyrrole units. Metal complexes of porphyrins, as well as those of corrinoids with the one-carbon shorter ring structure, play important biological roles. They include iron-containing heme, magnesium-containing chlorophyll, nickel-containing coenzyme F430 and cobalt-containing cobamide (such as vitamin B12 coenzyme) as shown in this map.

Reactions:
  Uroporphyrinogen III => Precorrin 2. 2 S-Adenosyl-L-methionine + Uroporphyrinogen III <=> 2 S-Adenosyl-L-homocysteine + Precorrin 2 (R03194, EC 2.1.1.107). Catalysed by uroporphyrin-III C-methyltransferase: 103438359.
  L-Glutamate => L-Glutamyl-tRNA(Glu). tRNA(Glu) + L-Glutamate + ATP <=> L-Glutamyl-tRNA(Glu) + Diphosphate + AMP (R05578, EC 6.1.1.17). Catalysed by glutamyl-tRNA synthetase: 103427663, 103444548, 114819971, 114824734.
  (S)-4-Amino-5-oxopentanoate => 5-Aminolevulinate. 5-Aminolevulinate <=> (S)-4-Amino-5-oxopentanoate (R02272, EC 5.4.3.8). Catalysed by glutamate-1-semialdehyde 2,1-aminomutase: 103432999, 103437511.
  5-Aminolevulinate => Porphobilinogen. 2 5-Aminolevulinate <=> Porphobilinogen + 2 H2O (R00036, EC 4.2.1.24). Catalysed by porphobilinogen synthase: 103441578, 103445227.
  Uroporphyrinogen III => Coproporphyrinogen III. Uroporphyrinogen III <=> Coproporphyrinogen III + 4 CO2 (R03197, EC 4.1.1.37). Catalysed by uroporphyrinogen decarboxylase: 103432899.
  Uroporphyrinogen I => Coproporphyrinogen I. Uroporphyrinogen I <=> Coproporphyrinogen I + 4 CO2 (R04972, EC 4.1.1.37). Catalysed by uroporphyrinogen decarboxylase: 103432899.
  Protoporphyrin => Magnesium protoporphyrin. ATP + Protoporphyrin + Magnesium cation + H2O <=> ADP + Orthophosphate + Magnesium protoporphyrin + 2 H+ (R03877, EC 6.6.1.1). Catalysed by magnesium chelatase subunit D: 103426929.
  Magnesium protoporphyrin => Magnesium protoporphyrin monomethyl ester. S-Adenosyl-L-methionine + Magnesium protoporphyrin <=> S-Adenosyl-L-homocysteine + Magnesium protoporphyrin monomethyl ester (R04237, EC 2.1.1.11). Catalysed by magnesium-protoporphyrin O-methyltransferase: 103437475.
  Magnesium protoporphyrin monomethyl ester => 13(1)-Hydroxy-magnesium-protoporphyrin IX 13-monomethyl ester. Magnesium protoporphyrin monomethyl ester + NADPH + H+ + Oxygen <=> 13(1)-Hydroxy-magnesium-protoporphyrin IX 13-monomethyl ester + NADP+ + H2O (R06265, EC 1.14.13.81). Catalysed by magnesium-protoporphyrin IX monomethyl ester (oxidative) cyclase: 114822994.
  13(1)-Hydroxy-magnesium-protoporphyrin IX 13-monomethyl ester => 13(1)-Oxo-magnesium-protoporphyrin IX 13-monomethyl ester. 13(1)-Hydroxy-magnesium-protoporphyrin IX 13-monomethyl ester + NADPH + H+ + Oxygen <=> 13(1)-Oxo-magnesium-protoporphyrin IX 13-monomethyl ester + NADP+ + 2 H2O (R06266, EC 1.14.13.81). Catalysed by magnesium-protoporphyrin IX monomethyl ester (oxidative) cyclase: 114822994.
  13(1)-Oxo-magnesium-protoporphyrin IX 13-monomethyl ester => Divinylprotochlorophyllide. 13(1)-Oxo-magnesium-protoporphyrin IX 13-monomethyl ester + NADPH + H+ + Oxygen <=> Divinylprotochlorophyllide + NADP+ + 2 H2O (R06267, EC 1.14.13.81). Catalysed by magnesium-protoporphyrin IX monomethyl ester (oxidative) cyclase: 114822994.
  Chlorophyllide => Chlorophyll a. Chlorophyllide + Phytyl diphosphate <=> Chlorophyll a + Diphosphate (R06284, EC 2.5.1.62). Catalysed by chlorophyll/bacteriochlorophyll a synthase: 103425992, 103450672.
  Chlorophyll a => Chlorophyllide. Chlorophyll a + H2O <=> Chlorophyllide + Phytol (R05618, EC 3.1.1.14). Catalysed by chlorophyllase: 103419118.
  Pheophorbide a => Red chlorophyll catabolite. Pheophorbide a + 2 Reduced ferredoxin + 2 H+ + Oxygen <=> Red chlorophyll catabolite + 2 Oxidized ferredoxin (R08921, EC 1.14.15.17). Catalysed by pheophorbide a oxygenase: 103448044.
  Red chlorophyll catabolite => Primary fluorescent chlorophyll catabolite. Primary fluorescent chlorophyll catabolite + 2 Oxidized ferredoxin <=> Red chlorophyll catabolite + 2 Reduced ferredoxin + 2 H+ (R09032, EC 1.3.7.12). Catalysed by red chlorophyll catabolite reductase: 103401375.
  Bacteriochlorophyllide b => Geranylgeranyl bacteriochlorophyllide b. Bacteriochlorophyllide b + Geranylgeranyl diphosphate <=> Geranylgeranyl bacteriochlorophyllide b + Diphosphate (R11517, EC 2.5.1.133). Catalysed by chlorophyll/bacteriochlorophyll a synthase: 103425992, 103450672.
  Bacteriochlorophyllide a => Geranylgeranyl bacteriochlorophyllide a. Geranylgeranyl diphosphate + Bacteriochlorophyllide a <=> Geranylgeranyl bacteriochlorophyllide a + Diphosphate (R11514, EC 2.5.1.133). Catalysed by chlorophyll/bacteriochlorophyll a synthase: 103425992, 103450672.
  Chlorophyllide b => Chlorophyll b. Chlorophyllide b + Phytyl diphosphate <=> Chlorophyll b + Diphosphate (R09067, EC 2.5.1.62). Catalysed by chlorophyll/bacteriochlorophyll a synthase: 103425992, 103450672.
  Chlorophyll b => Chlorophyllide b. Chlorophyll b + H2O <=> Chlorophyllide b + Phytol (R09068, EC 3.1.1.14). Catalysed by chlorophyllase: 103419118.
  7(1)-Hydroxychlorophyll a => Chlorophyll a. 7(1)-Hydroxychlorophyll a + 2 Reduced ferredoxin + 2 H+ <=> Chlorophyll a + 2 Oxidized ferredoxin + H2O (R09071, EC 1.17.7.2). Catalysed by 7-hydroxymethyl chlorophyll a reductase: 103424137.
  Fe2+ => Fe3+. Oxygen + 4 Fe2+ + 4 H+ <=> 4 Fe3+ + 2 H2O (R00078, EC 1.16.3.1). Catalysed by ferritin heavy chain: 103419906, 103427486, 103427487, 103433685, 103437596, 103450693, 103450695; frataxin: 103411422, 103425927.
  Biliverdin => (3Z)-Phytochromobilin. (3Z)-Phytochromobilin + 2 Oxidized ferredoxin <=> Biliverdin + 2 Reduced ferredoxin (R03678, EC 1.3.7.4). Catalysed by phytochromobilin:ferredoxin oxidoreductase: 103426911.
  Heme => Heme O. Heme + H2O + trans,trans-Farnesyl diphosphate <=> Heme O + Diphosphate (R07411, EC 2.5.1.141). Catalysed by heme o synthase: 103431812, 103441929.
  Heme O => Heme A. Heme O + H2O + 2 Acceptor <=> Heme A + 2 Reduced acceptor (R07412, EC 1.17.99.9). Catalysed by heme a synthase: 103407255, 103438572.

Modules complete in this genome:
  Heme biosynthesis, plants and bacteria, glutamate => heme (M00121)
